LOC103828416 targets (part 1 of 2)
Brassica rapa, PlantRegMap

Genes with the motif in their promoter (2867):
LOC103249154, LOC103249166, LOC103827504, LOC103827510, LOC103827539, LOC103827558, LOC103827564, LOC103827587, LOC103827593, LOC103827616, LOC103827634, LOC103827636, LOC103827639, LOC103827642, LOC103827647, LOC103827664, LOC103827668, LOC103827706, LOC103827782, LOC103827784, LOC103827796, LOC103827810, LOC103827927, LOC103827950, LOC103827954,
LOC103827964, LOC103827966, LOC103827981, LOC103828008, LOC103828025, LOC103828089, LOC103828102, LOC103828107, LOC103828118, LOC103828122, LOC103828131, LOC103828156, LOC103828206, LOC103828276, LOC103828306, LOC103828340, LOC103828341, LOC103828383, LOC103828388, LOC103828391, LOC103828395, LOC103828421, LOC103828432, LOC103828468, LOC103828473,
LOC103828475, LOC103828493, LOC103828495, LOC103828511, LOC103828522, LOC103828539, LOC103828545, LOC103828559, LOC103828565, LOC103828574, LOC103828604, LOC103828613, LOC103828615, LOC103828628, LOC103828629, LOC103828634, LOC103828639, LOC103828660, LOC103828669, LOC103828679, LOC103828682, LOC103828690, LOC103828696, LOC103828729, LOC103828744,
LOC103828747, LOC103828782, LOC103828784, LOC103828797, LOC103828798, LOC103828889, LOC103828895, LOC103828899, LOC103828916, LOC103828939, LOC103828951, LOC103828990, LOC103829014, LOC103829043, LOC103829046, LOC103829074, LOC103829077, LOC103829105, LOC103829114, LOC103829132, LOC103829197, LOC103829201, LOC103829247, LOC103829267, LOC103829272,
LOC103829277, LOC103829303, LOC103829311, LOC103829315, LOC103829334, LOC103829337, LOC103829347, LOC103829376, LOC103829423, LOC103829426, LOC103829428, LOC103829453, LOC103829454, LOC103829470, LOC103829480, LOC103829487, LOC103829499, LOC103829500, LOC103829505, LOC103829514, LOC103829516, LOC103829524, LOC103829559, LOC103829584, LOC103829589,
LOC103829652, LOC103829661, LOC103829662, LOC103829683, LOC103829705, LOC103829709, LOC103829733, LOC103829734, LOC103829741, LOC103829747, LOC103829764, LOC103829767, LOC103829785, LOC103829804, LOC103829818, LOC103829824, LOC103829847, LOC103829852, LOC103829853, LOC103829855, LOC103829883, LOC103829903, LOC103829945, LOC103829951, LOC103829965,
LOC103829980, LOC103829982, LOC103829987, LOC103830026, LOC103830036, LOC103830037, LOC103830039, LOC103830044, LOC103830054, LOC103830066, LOC103830099, LOC103830102, LOC103830124, LOC103830129, LOC103830139, LOC103830157, LOC103830161, LOC103830172, LOC103830224, LOC103830247, LOC103830260, LOC103830278, LOC103830321, LOC103830341, LOC103830379,
LOC103830389, LOC103830412, LOC103830420, LOC103830422, LOC103830433, LOC103830437, LOC103830440, LOC103830453, LOC103830479, LOC103830492, LOC103830498, LOC103830560, LOC103830606, LOC103830611, LOC103830657, LOC103830660, LOC103830705, LOC103830719, LOC103830745, LOC103830746, LOC103830755, LOC103830759, LOC103830769, LOC103830781, LOC103830821,
LOC103830833, LOC103830835, LOC103830840, LOC103830859, LOC103830882, LOC103830898, LOC103830906, LOC103830907, LOC103830912, LOC103830925, LOC103830945, LOC103830968, LOC103830979, LOC103830982, LOC103830988, LOC103831029, LOC103831041, LOC103831076, LOC103831081, LOC103831101, LOC103831105, LOC103831124, LOC103831192, LOC103831210, LOC103831222,
LOC103831242, LOC103831244, LOC103831247, LOC103831257, LOC103831265, LOC103831284, LOC103831309, LOC103831343, LOC103831367, LOC103831393, LOC103831426, LOC103831434, LOC103831454, LOC103831459, LOC103831463, LOC103831474, LOC103831498, LOC103831524, LOC103831534, LOC103831561, LOC103831579, LOC103831596, LOC103831627, LOC103831637, LOC103831647,
LOC103831648, LOC103831656, LOC103831694, LOC103831702, LOC103831710, LOC103831716, LOC103831735, LOC103831747, LOC103831761, LOC103831778, LOC103831784, LOC103831792, LOC103831793, LOC103831794, LOC103831796, LOC103831830, LOC103831866, LOC103831872, LOC103831892, LOC103831895, LOC103831905, LOC103831906, LOC103831934, LOC103831978, LOC103831979,
LOC103832000, LOC103832015, LOC103832016, LOC103832022, LOC103832039, LOC103832056, LOC103832067, LOC103832111, LOC103832119, LOC103832142, LOC103832143, LOC103832146, LOC103832158, LOC103832174, LOC103832194, LOC103832209, LOC103832217, LOC103832221, LOC103832227, LOC103832253, LOC103832315, LOC103832316, LOC103832359, LOC103832369, LOC103832374,
LOC103832375, LOC103832382, LOC103832409, LOC103832426, LOC103832432, LOC103832477, LOC103832480, LOC103832481, LOC103832488, LOC103832490, LOC103832503, LOC103832506, LOC103832519, LOC103832532, LOC103832542, LOC103832546, LOC103832547, LOC103832556, LOC103832557, LOC103832560, LOC103832566, LOC103832579, LOC103832580, LOC103832582, LOC103832583,
LOC103832589, LOC103832634, LOC103832639, LOC103832656, LOC103832680, LOC103832706, LOC103832761, LOC103832794, LOC103832810, LOC103832812, LOC103832870, LOC103832875, LOC103832895, LOC103832910, LOC103832919, LOC103832928, LOC103832937, LOC103832943, LOC103832997, LOC103833004, LOC103833019, LOC103833029, LOC103833036, LOC103833055, LOC103833056,
LOC103833063, LOC103833098, LOC103833131, LOC103833139, LOC103833143, LOC103833150, LOC103833154, LOC103833186, LOC103833194, LOC103833199, LOC103833231, LOC103833246, LOC103833312, LOC103833315, LOC103833319, LOC103833329, LOC103833336, LOC103833337, LOC103833348, LOC103833351, LOC103833383, LOC103833404, LOC103833412, LOC103833414, LOC103833429,
LOC103833430, LOC103833453, LOC103833464, LOC103833474, LOC103833491, LOC103833500, LOC103833502, LOC103833512, LOC103833521, LOC103833603, LOC103833605, LOC103833613, LOC103833615, LOC103833621, LOC103833633, LOC103833641, LOC103833651, LOC103833701, LOC103833703, LOC103833766, LOC103833799, LOC103833807, LOC103833833, LOC103833864, LOC103833876,
LOC103833881, LOC103833908, LOC103833932, LOC103833938, LOC103833957, LOC103833991, LOC103834009, LOC103834013, LOC103834014, LOC103834021, LOC103834034, LOC103834041, LOC103834049, LOC103834105, LOC103834109, LOC103834111, LOC103834112, LOC103834153, LOC103834170, LOC103834188, LOC103834191, LOC103834192, LOC103834194, LOC103834260, LOC103834269,
LOC103834271, LOC103834277, LOC103834281, LOC103834283, LOC103834293, LOC103834318, LOC103834333, LOC103834354, LOC103834372, LOC103834373, LOC103834400, LOC103834437, LOC103834447, LOC103834455, LOC103834481, LOC103834483, LOC103834505, LOC103834515, LOC103834530, LOC103834532, LOC103834533, LOC103834561, LOC103834563, LOC103834621, LOC103834693,
LOC103834699, LOC103834702, LOC103834779, LOC103834789, LOC103834790, LOC103834791, LOC103834800, LOC103834812, LOC103834813, LOC103834829, LOC103834835, LOC103834839, LOC103834841, LOC103834852, LOC103834853, LOC103834869, LOC103834913, LOC103834933, LOC103834934, LOC103834981, LOC103834986, LOC103834995, LOC103834996, LOC103835035, LOC103835073,
LOC103835094, LOC103835101, LOC103835120, LOC103835139, LOC103835140, LOC103835144, LOC103835194, LOC103835197, LOC103835226, LOC103835243, LOC103835281, LOC103835326, LOC103835380, LOC103835386, LOC103835389, LOC103835408, LOC103835409, LOC103835410, LOC103835430, LOC103835450, LOC103835451, LOC103835477, LOC103835483, LOC103835488, LOC103835524,
LOC103835528, LOC103835561, LOC103835582, LOC103835587, LOC103835610, LOC103835614, LOC103835672, LOC103835673, LOC103835721, LOC103835724, LOC103835743, LOC103835754, LOC103835781, LOC103835783, LOC103835789, LOC103835858, LOC103835898, LOC103835899, LOC103835901, LOC103835922, LOC103835958, LOC103835988, LOC103835990, LOC103836010, LOC103836030,
LOC103836043, LOC103836057, LOC103836099, LOC103836140, LOC103836141, LOC103836152, LOC103836155, LOC103836156, LOC103836167, LOC103836188, LOC103836195, LOC103836256, LOC103836261, LOC103836262, LOC103836315, LOC103836316, LOC103836328, LOC103836348, LOC103836377, LOC103836399, LOC103836401, LOC103836402, LOC103836414, LOC103836415, LOC103836429,
LOC103836468, LOC103836470, LOC103836471, LOC103836489, LOC103836491, LOC103836506, LOC103836508, LOC103836526, LOC103836567, LOC103836570, LOC103836575, LOC103836604, LOC103836699, LOC103836707, LOC103836710, LOC103836718, LOC103836719, LOC103836809, LOC103836866, LOC103836873, LOC103836905, LOC103836943, LOC103836968, LOC103836970, LOC103836996,
LOC103837001, LOC103837002, LOC103837062, LOC103837069, LOC103837111, LOC103837112, LOC103837119, LOC103837138, LOC103837140, LOC103837158, LOC103837159, LOC103837211, LOC103837226, LOC103837227, LOC103837297, LOC103837327, LOC103837334, LOC103837347, LOC103837371, LOC103837378, LOC103837440, LOC103837442, LOC103837456, LOC103837457, LOC103837463,
LOC103837509, LOC103837511, LOC103837517, LOC103837558, LOC103837563, LOC103837564, LOC103837573, LOC103837580, LOC103837586, LOC103837608, LOC103837610, LOC103837613, LOC103837651, LOC103837671, LOC103837672, LOC103837678, LOC103837695, LOC103837742, LOC103837743, LOC103837747, LOC103837755, LOC103837775, LOC103837781, LOC103837788, LOC103837827,
LOC103837839, LOC103837870, LOC103837871, LOC103837881, LOC103837892, LOC103837906, LOC103837911, LOC103837918, LOC103837944, LOC103837950, LOC103837955, LOC103837970, LOC103838017, LOC103838032, LOC103838033, LOC103838070, LOC103838074, LOC103838113, LOC103838125, LOC103838131, LOC103838149, LOC103838167, LOC103838245, LOC103838246, LOC103838262,
LOC103838263, LOC103838265, LOC103838272, LOC103838273, LOC103838351, LOC103838368, LOC103838384, LOC103838418, LOC103838443, LOC103838477, LOC103838489, LOC103838496, LOC103838501, LOC103838520, LOC103838528, LOC103838559, LOC103838585, LOC103838604, LOC103838642, LOC103838643, LOC103838664, LOC103838671, LOC103838672, LOC103838690, LOC103838691,
LOC103838698, LOC103838714, LOC103838717, LOC103838745, LOC103838750, LOC103838816, LOC103838836, LOC103838863, LOC103838879, LOC103838893, LOC103838894, LOC103838897, LOC103838910, LOC103838995, LOC103839005, LOC103839015, LOC103839029, LOC103839035, LOC103839071, LOC103839073, LOC103839084, LOC103839090, LOC103839093, LOC103839145, LOC103839154,
LOC103839156, LOC103839181, LOC103839185, LOC103839186, LOC103839193, LOC103839200, LOC103839202, LOC103839210, LOC103839239, LOC103839246, LOC103839248, LOC103839249, LOC103839254, LOC103839259, LOC103839269, LOC103839315, LOC103839330, LOC103839340, LOC103839348, LOC103839399, LOC103839415, LOC103839419, LOC103839420, LOC103839428, LOC103839488,
LOC103839498, LOC103839503, LOC103839509, LOC103839513, LOC103839514, LOC103839521, LOC103839540, LOC103839586, LOC103839602, LOC103839604, LOC103839640, LOC103839644, LOC103839665, LOC103839687, LOC103839701, LOC103839707, LOC103839760, LOC103839762, LOC103839764, LOC103839769, LOC103839781, LOC103839788, LOC103839804, LOC103839812, LOC103839821,
LOC103839824, LOC103839831, LOC103839832, LOC103839860, LOC103839901, LOC103839925, LOC103839936, LOC103839943, LOC103839974, LOC103839997, LOC103840000, LOC103840001, LOC103840008, LOC103840030, LOC103840150, LOC103840153, LOC103840186, LOC103840188, LOC103840190, LOC103840192, LOC103840205, LOC103840208, LOC103840209, LOC103840220, LOC103840222,
LOC103840296, LOC103840308, LOC103840371, LOC103840372, LOC103840374, LOC103840383, LOC103840395, LOC103840410, LOC103840411, LOC103840412, LOC103840418, LOC103840428, LOC103840434, LOC103840458, LOC103840464, LOC103840470, LOC103840487, LOC103840488, LOC103840496, LOC103840500, LOC103840511, LOC103840516, LOC103840558, LOC103840570, LOC103840580,
LOC103840589, LOC103840590, LOC103840593, LOC103840606, LOC103840624, LOC103840634, LOC103840642, LOC103840643, LOC103840644, LOC103840650, LOC103840658, LOC103840679, LOC103840729, LOC103840743, LOC103840758, LOC103840773, LOC103840776, LOC103840779, LOC103840782, LOC103840805, LOC103840814, LOC103840834, LOC103840844, LOC103840871, LOC103840882,
LOC103840887, LOC103840897, LOC103840898, LOC103840934, LOC103840936, LOC103840959, LOC103840963, LOC103841017, LOC103841019, LOC103841041, LOC103841048, LOC103841055, LOC103841075, LOC103841114, LOC103841131, LOC103841134, LOC103841173, LOC103841209, LOC103841210, LOC103841214, LOC103841232, LOC103841289, LOC103841307, LOC103841316, LOC103841392,
LOC103841393, LOC103841408, LOC103841417, LOC103841429, LOC103841433, LOC103841436, LOC103841452, LOC103841465, LOC103841475, LOC103841477, LOC103841478, LOC103841513, LOC103841526, LOC103841537, LOC103841543, LOC103841544, LOC103841545, LOC103841554, LOC103841557, LOC103841559, LOC103841582, LOC103841584, LOC103841590, LOC103841620, LOC103841659,
LOC103841669, LOC103841690, LOC103841694, LOC103841707, LOC103841722, LOC103841750, LOC103841756, LOC103841762, LOC103841764, LOC103841767, LOC103841776, LOC103841839, LOC103841840, LOC103841842, LOC103841890, LOC103841903, LOC103841949, LOC103841991, LOC103841996, LOC103842013, LOC103842044, LOC103842064, LOC103842093, LOC103842095, LOC103842104,
LOC103842108, LOC103842128, LOC103842130, LOC103842132, LOC103842133, LOC103842146, LOC103842157, LOC103842166, LOC103842184, LOC103842187, LOC103842200, LOC103842211, LOC103842212, LOC103842217, LOC103842239, LOC103842245, LOC103842249, LOC103842254, LOC103842255, LOC103842270, LOC103842297, LOC103842304, LOC103842315, LOC103842317, LOC103842325,
LOC103842345, LOC103842360, LOC103842380, LOC103842387, LOC103842388, LOC103842401, LOC103842404, LOC103842405, LOC103842408, LOC103842426, LOC103842451, LOC103842458, LOC103842481, LOC103842494, LOC103842534, LOC103842540, LOC103842545, LOC103842561, LOC103842570, LOC103842573, LOC103842634, LOC103842651, LOC103842662, LOC103842665, LOC103842673,
LOC103842674, LOC103842701, LOC103842741, LOC103842742, LOC103842749, LOC103842754, LOC103842785, LOC103842793, LOC103842816, LOC103842862, LOC103842874, LOC103842875, LOC103842877, LOC103842880, LOC103842882, LOC103842924, LOC103842932, LOC103842933, LOC103842942, LOC103842945, LOC103842961, LOC103842981, LOC103842992, LOC103843017, LOC103843057,
LOC103843058, LOC103843059, LOC103843060, LOC103843116, LOC103843119, LOC103843184, LOC103843324, LOC103843337, LOC103843348, LOC103843355, LOC103843363, LOC103843383, LOC103843387, LOC103843390, LOC103843400, LOC103843432, LOC103843433, LOC103843434, LOC103843439, LOC103843447, LOC103843468, LOC103843499, LOC103843502, LOC103843509, LOC103843511,
LOC103843518, LOC103843565, LOC103843573, LOC103843644, LOC103843645, LOC103843647, LOC103843697, LOC103843700, LOC103843706, LOC103843710, LOC103843722, LOC103843723, LOC103843754, LOC103843782, LOC103843827, LOC103843828, LOC103843833, LOC103843835, LOC103843904, LOC103843906, LOC103843910, LOC103843930, LOC103843933, LOC103843942, LOC103843943,
LOC103843946, LOC103843954, LOC103843960, LOC103843963, LOC103843975, LOC103843980, LOC103843991, LOC103843992, LOC103843993, LOC103844003, LOC103844017, LOC103844044, LOC103844045, LOC103844046, LOC103844062, LOC103844067, LOC103844098, LOC103844112, LOC103844113, LOC103844118, LOC103844120, LOC103844143, LOC103844152, LOC103844154, LOC103844176,
LOC103844188, LOC103844189, LOC103844191, LOC103844192, LOC103844210, LOC103844213, LOC103844223, LOC103844250, LOC103844266, LOC103844293, LOC103844314, LOC103844340, LOC103844344, LOC103844351, LOC103844366, LOC103844370, LOC103844378, LOC103844386, LOC103844390, LOC103844427, LOC103844435, LOC103844480, LOC103844491, LOC103844499, LOC103844503,
LOC103844505, LOC103844522, LOC103844524, LOC103844536, LOC103844560, LOC103844573, LOC103844607, LOC103844640, LOC103844673, LOC103844709, LOC103844715, LOC103844725, LOC103844726, LOC103844757, LOC103844776, LOC103844785, LOC103844821, LOC103844824, LOC103844863, LOC103844867, LOC103844868, LOC103844871, LOC103844881, LOC103844901, LOC103844912,
LOC103844930, LOC103844932, LOC103844939, LOC103844975, LOC103844980, LOC103844994, LOC103844997, LOC103844998, LOC103845017, LOC103845030, LOC103845113, LOC103845117, LOC103845197, LOC103845198, LOC103845201, LOC103845244, LOC103845249, LOC103845254, LOC103845275, LOC103845276, LOC103845278, LOC103845296, LOC103845309, LOC103845378, LOC103845395,
LOC103845412, LOC103845413, LOC103845415, LOC103845416, LOC103845418, LOC103845423, LOC103845424, LOC103845446, LOC103845475, LOC103845511, LOC103845520, LOC103845536, LOC103845542, LOC103845546, LOC103845558, LOC103845593, LOC103845594, LOC103845602, LOC103845603, LOC103845659, LOC103845660, LOC103845686, LOC103845694, LOC103845696, LOC103845698,
LOC103845702, LOC103845706, LOC103845708, LOC103845748, LOC103845758, LOC103845772, LOC103845815, LOC103845835, LOC103845851, LOC103845908, LOC103845911, LOC103845929, LOC103845932, LOC103845936, LOC103845958, LOC103845983, LOC103846015, LOC103846037, LOC103846041, LOC103846048, LOC103846050, LOC103846051, LOC103846065, LOC103846068, LOC103846087,
LOC103846115, LOC103846147, LOC103846189, LOC103846239, LOC103846247, LOC103846255, LOC103846307, LOC103846327, LOC103846369, LOC103846380, LOC103846433, LOC103846455, LOC103846458, LOC103846460, LOC103846463, LOC103846538, LOC103846542, LOC103846571, LOC103846572, LOC103846598, LOC103846602, LOC103846604, LOC103846617, LOC103846630, LOC103846717,
LOC103846719, LOC103846737, LOC103846774, LOC103846799, LOC103846800, LOC103846801, LOC103846816, LOC103846817, LOC103846838, LOC103846852, LOC103846856, LOC103846860, LOC103846878, LOC103846885, LOC103846906, LOC103846951, LOC103846969, LOC103846976, LOC103846980, LOC103847001, LOC103847032, LOC103847090, LOC103847142, LOC103847153, LOC103847160,
LOC103847171, LOC103847172, LOC103847173, LOC103847177, LOC103847210, LOC103847218, LOC103847229, LOC103847261, LOC103847268, LOC103847270, LOC103847293, LOC103847314, LOC103847325, LOC103847328, LOC103847333, LOC103847383, LOC103847385, LOC103847404, LOC103847407, LOC103847413, LOC103847414, LOC103847420, LOC103847424, LOC103847438, LOC103847454,
LOC103847462, LOC103847464, LOC103847470, LOC103847478, LOC103847483, LOC103847519, LOC103847528, LOC103847536, LOC103847564, LOC103847577, LOC103847578, LOC103847596, LOC103847643, LOC103847648, LOC103847654, LOC103847662, LOC103847667, LOC103847691, LOC103847692, LOC103847703, LOC103847714, LOC103847724, LOC103847726, LOC103847736, LOC103847737,
LOC103847770, LOC103847809, LOC103847893, LOC103847899, LOC103847930, LOC103847934, LOC103847967, LOC103847982, LOC103847985, LOC103847986, LOC103848020, LOC103848030, LOC103848057, LOC103848068, LOC103848072, LOC103848074, LOC103848115, LOC103848163, LOC103848172, LOC103848177, LOC103848191, LOC103848201, LOC103848230, LOC103848267, LOC103848272,
LOC103848292, LOC103848402, LOC103848428, LOC103848444, LOC103848551, LOC103848607, LOC103848620, LOC103848630, LOC103848633, LOC103848644, LOC103848652, LOC103848673, LOC103848692, LOC103848737, LOC103848738, LOC103848747, LOC103848811, LOC103848857, LOC103848869, LOC103848909, LOC103848917, LOC103848919, LOC103848970, LOC103849083, LOC103849087,
LOC103849111, LOC103849141, LOC103849146, LOC103849168, LOC103849216, LOC103849243, LOC103849253, LOC103849333, LOC103849334, LOC103849344, LOC103849397, LOC103849444, LOC103849449, LOC103849510, LOC103849532, LOC103849548, LOC103849554, LOC103849563, LOC103849624, LOC103849638, LOC103849647, LOC103849669, LOC103849682, LOC103849695, LOC103849748,
LOC103849749, LOC103849758, LOC103849765, LOC103849835, LOC103849879, LOC103849881, LOC103849883, LOC103849897, LOC103849898, LOC103849943, LOC103849970, LOC103850022, LOC103850034, LOC103850061, LOC103850070, LOC103850097, LOC103850112, LOC103850126, LOC103850133, LOC103850138, LOC103850155, LOC103850169, LOC103850171, LOC103850184, LOC103850191,
LOC103850197, LOC103850206, LOC103850208, LOC103850248, LOC103850253, LOC103850276, LOC103850291, LOC103850296, LOC103850308, LOC103850332, LOC103850341, LOC103850356, LOC103850379, LOC103850409, LOC103850461, LOC103850466, LOC103850532, LOC103850543, LOC103850578, LOC103850579, LOC103850582, LOC103850583, LOC103850593, LOC103850603, LOC103850605,
LOC103850664, LOC103850671, LOC103850725, LOC103850729, LOC103850737, LOC103850776, LOC103850834, LOC103850835, LOC103850852, LOC103850856, LOC103850859, LOC103850865, LOC103850867, LOC103850889, LOC103850900, LOC103850960, LOC103850974, LOC103850981, LOC103850985, LOC103850987, LOC103851005, LOC103851018, LOC103851032, LOC103851059, LOC103851065,
LOC103851069, LOC103851075, LOC103851094, LOC103851098, LOC103851113, LOC103851119, LOC103851121, LOC103851149, LOC103851232, LOC103851253, LOC103851280, LOC103851288, LOC103851313, LOC103851337, LOC103851339, LOC103851340, LOC103851410, LOC103851432, LOC103851478, LOC103851490, LOC103851503, LOC103851531, LOC103851535, LOC103851554, LOC103851555
